phosphatidylcholine biosynthesis III

Organism: Zea mays CML103
Source: MaizeGDB_E2P2_CML103 E2P2 pathway table (computationally predicted pathway/genome database)

Reactions in order:
1. S-adenosyl-L-methionine + O-phosphoethanolamine => H+ + S-adenosyl-L-homocysteine + N-methylethanolamine phosphate (EC 2.1.1.103; 2.1.1.103-RXN)
   enzyme: phosphoethanolamine N-methyltransferase, encoded by Zm00021ab046290, Zm00021ab109530, Zm00021ab149380, Zm00021ab150500, Zm00021ab157730, Zm00021ab224730, Zm00021ab226560, Zm00021ab299270, Zm00021ab347480, Zm00021ab352420, Zm00021ab355760, Zm00021ab367120, Zm00021ab373770
2. H+ + N-methylethanolamine phosphate + CTP => CDP-N-methylethanolamine + diphosphate (EC 2.7.7.57; 2.7.7.57-RXN)
   no enzyme is linked to this step in the database
3. CDP-N-methylethanolamine + a 1,2-diacyl-sn-glycerol => a phosphatidyl-N-methylethanolamine + CMP + H+ (EC 2.7.8; RXN4FS-1)
   no enzyme is linked to this step in the database
4. S-adenosyl-L-methionine + a phosphatidyl-N-methylethanolamine => a phosphatidyl-N-dimethylethanolamine + H+ + S-adenosyl-L-homocysteine (EC 2.1.1.71; 2.1.1.71-RXN)
   enzyme: phosphatidyl-N-methylethanolamine N-methyltransferase, encoded by Zm00021ab186790
5. S-adenosyl-L-methionine + a phosphatidyl-N-dimethylethanolamine => a phosphatidylcholine + S-adenosyl-L-homocysteine + H+ (EC 2.1.1.71; RXN4FS-2)
   enzyme: phosphatidyl-N-methylethanolamine N-methyltransferase, encoded by Zm00021ab186790

Genes (14): Zm00021ab046290, Zm00021ab109530, Zm00021ab149380, Zm00021ab150500, Zm00021ab157730, Zm00021ab224730, Zm00021ab226560, Zm00021ab299270, Zm00021ab347480, Zm00021ab352420, Zm00021ab355760, Zm00021ab367120, Zm00021ab373770, Zm00021ab186790

Identifier: PWY4FS-3
Pathway class: Phosphatidylcholine Biosynthesis
Evidence in the reference record: experimental
References: PMID 16666464, 16666397, 7998981

Summary (from the reference record of this pathway):
Phosphatidylcholine is one of the major constituents of membrane phospholipids (see superpathway of phospholipid biosynthesis II (plants)). The phosphatidylcholine biosynthetic pathways vary among different organisms. There are at least four alternative routes have been reported in plants. Two additional routes were reported in animals[PMID 438165] and bacteria[PMID 10858449]. 1) The Kennedy pathway (phosphatidylcholine biosynthesis I) depends on choline kinase and on the availability of choline. 2) The second pathway (phosphatidylcholine biosynthesis II) depends on three consecutive N-methylation steps that are carried out on phospho-bases, phosphoethanolamine, phospho-N-methylethanolamine, and phospho-N-dimethylethanolamine. 3) The third pathway (depicted here) depends on an initial N-methylation with phospho-base phosphoethanolamine, and followed by two downstream N-methylations on phosphatidyl-bases, phosphatidyl-N-methylethanolamine and phosphatidyl-N-dimethylethanolamine. In plants, phosphatidyl-N-methylethanolamine is believed to be derived from CDP-methylethanolamine, whereas in animals, it is a direct methylation product from phosphatidylethanolamine[PMID 438165]. 4) The forth pathway (phosphatidylcholine biosynthesis IV) depends on two N-methylations with phospho-base phosphoethanolamine and phospho-N-methylethanolamine, followed by a downstream N-methylation on phosphatidyl-base phosphatidyl-N-dimethylethanolamine. Radio tracer experiments with crude cell extracts suggested such a pathway in soybean and carrot [PMID 16666464].
